One subsystem of phaeogem Ectocarpus subulatus, a genome-scale metabolic model of Ectocarpus subulatus: 5 reactions and 10 genes.

- NAD+ + H2O => AMP + β-nicotinamide D-ribonucleotide + 2 H+ in the cytosol. NAD+ phosphohydrolase, encoded by EsuBft4332_2.
- nicotinate + 5-phospho-α-D-ribose 1-diphosphate + ATP + H2O => β-nicotinate D-ribonucleotide + diphosphate + ADP + phosphate in the cytosol. Nicotinate D-ribonucleotide:pyrophosphate phosphoribosyltransferase, encoded by (EsuBft755_12) or (EsuBft2430_2).
- β-nicotinate D-ribonucleotide + ATP + H+ => nicotinate adenine dinucleotide + diphosphate in the cytosol. ATP:nicotinamide-nucleotide adenylyltransferase, encoded by (EsuBft290_6) or (EsuBft574_6) or (EsuBft682_8).
- ATP + nicotinate adenine dinucleotide + L-glutamine + H2O => H+ + L-glutamate + AMP + diphosphate + NAD+ in the cytosol. Deamido-NAD+:L-glutamine amido-ligase (AMP-forming), encoded by (EsuBft128_13 and EsuBft128_15) or (EsuBft128_13) or (EsuBft128_15) or (EsuBft128_14) or (EsuBft128_16).
- ammonium + ATP + nicotinate adenine dinucleotide => AMP + diphosphate + NAD+ + H+ in the cytosol. Deamino-NAD+:ammonia ligase (AMP-forming), encoded by (EsuBft128_13 and EsuBft128_15) or (EsuBft128_13) or (EsuBft128_15) or (EsuBft128_14).

Subsystem: NAD salvage pathway I (PNC VI cycle)